One subsystem of EMBL GEMs Oceanospirillum beijerinckii DSM 7166, a genome-scale metabolic model of Oceanospirillum beijerinckii DSM 7166: 3 reactions and 7 genes.
The model file names no subsystems; reactions are grouped by the subsystem or pathway that their identifiers have in BiGG, VMH, KEGG or MetaCyc, so a group may be only a fragment of its pathway.

1. Glycolate oxidase, EC 1.1.3.15
   Glycolate + O2 -> Glyoxylate + Hydrogen peroxide  (cytosol)
   Genes: WP_028299241.1 or (WP_028300080.1 and WP_028300081.1 and WP_051227394.1)

2. Glyoxylate oxidase
   Glyoxylate + H2O + NAD+ -> 2 H+ + NADH + Oxalate  (cytosol)
   Genes: WP_028300679.1 or WP_051227509.1

3. Glycine oxidase, EC 1.4.3.19, 1.4.3.3
   Glycine + H2O + O2 -> Glyoxylate + Hydrogen peroxide + Ammonium  (cytosol)
   Genes: WP_036565306.1

Genes: WP_028300679.1, WP_051227509.1, WP_028299241.1, WP_028300080.1, WP_028300081.1, WP_051227394.1, WP_036565306.1

Subsystem: Glyoxylate and dicarboxylate metabolism